Organism: Mus musculus (translated from human by orthology)

Regulation collected from pathway and interaction resources:
1. Signalling regulators without a cited paper, each inhibits [this gene product]: Prdx3 [Wang]
2. Foxp3 (Forkhead box protein P3) regulates transcription of [this gene product] [HTRIdb; PMID 20554955]
3. Mef2c induces transcription of [this gene product] [ExTRI, Pavlidis2021; PMID 18021318]

Target: Tnni3k
Identifier: Q5GIG6
Protein name: Serine/threonine-protein kinase TNNI3K